Organism: Amnibacterium setariae. Proteins placed by automatic annotation (unreviewed entries).

Sub-pathway: GMP from XMP (L-Gln route)
Step 1 of 1: GMP synthase (glutamine-hydrolyzing) (EC 6.3.5.2). Genes: guaA (D1781_02850, A0A3A1U8E0)
  XMP + L-glutamine + ATP + H2O = GMP + L-glutamate + AMP + diphosphate + 2 H(+) [RHEA:11680]

Pathway: GMP biosynthesis (purine metabolism) in Amnibacterium setariae.
